A KEGG organism pathway
Organism: Shewanella rhizosphaerae (Prokaryotes > Bacteria > other Gammaproteobacteria > Shewanella)
Derived from the reference map by orthology, which does not show that the pathway is active here.

[Reaction sequence 1]
1) Phosphatidate => CDP-diacylglycerol. CTP + Phosphatidate <=> Diphosphate + CDP-diacylglycerol (R01799, EC 2.7.7.41). Catalysed by phosphatidate cytidylyltransferase: K0I63_13610.
2) CDP-diacylglycerol => Phosphatidylserine. CDP-diacylglycerol + L-Serine <=> CMP + Phosphatidylserine (R01800, EC 2.7.8.8). Catalysed by CDP-diacylglycerol---serine O-phosphatidyltransferase: pssA (K0I63_10150); CDP-diacylglycerol---serine O-phosphatidyltransferase: pssA (K0I63_15285).
3) Phosphatidylserine => Phosphatidylethanolamine. Phosphatidylserine <=> Phosphatidylethanolamine + CO2 (R02055, EC 4.1.1.65). Catalysed by phosphatidylserine decarboxylase: asd (K0I63_02820).

[Further reactions]
  1,2-Diacyl-sn-glycerol => Phosphatidate. ATP + 1,2-Diacyl-sn-glycerol <=> ADP + Phosphatidate (R02240, EC 2.7.1.107). Catalysed by diacylglycerol kinase (ATP): K0I63_08125.
  Phosphatidylcholine => 1-Acyl-sn-glycero-3-phosphocholine. Phosphatidylcholine + H2O <=> 1-Acyl-sn-glycero-3-phosphocholine + Fatty acid (R01315, EC 3.1.1.4). Catalysed by phospholipase A1/A2: K0I63_03460.
  Phosphatidylcholine => 2-Acyl-sn-glycero-3-phosphocholine. Phosphatidylcholine + H2O <=> 2-Acyl-sn-glycero-3-phosphocholine + Fatty acid (R01316, EC 3.1.1.32). Catalysed by phospholipase A1/A2: K0I63_03460.
  sn-Glycero-3-phosphocholine => sn-Glycerol 3-phosphate + Choline. sn-Glycero-3-phosphocholine + H2O <=> Choline + sn-Glycerol 3-phosphate (R01030, EC 3.1.4.46). Catalysed by glycerophosphoryl diester phosphodiesterase: K0I63_02805, K0I63_15670.
  sn-Glycerol 3-phosphate <=> Glycerone phosphate. sn-Glycerol 3-phosphate + NAD+ <=> Glycerone phosphate + NADH + H+ (R00842, EC 1.1.1.94). Catalysed by glycerol-3-phosphate dehydrogenase (NAD(P)+): gpsA (K0I63_19700).
  1-Acyl-sn-glycerol 3-phosphate => Phosphatidate. Phosphatidate + CoA <=> 1-Acyl-sn-glycerol 3-phosphate + Acyl-CoA (R02241, EC 2.3.1.51). Catalysed by 1-acyl-sn-glycerol-3-phosphate acyltransferase: K0I63_02295.
  sn-Glycerol 3-phosphate <=> Glycerone phosphate. sn-Glycerol 3-phosphate + NADP+ <=> Glycerone phosphate + NADPH + H+ (R00844, EC 1.1.1.94). Catalysed by glycerol-3-phosphate dehydrogenase (NAD(P)+): gpsA.
  sn-Glycerol 3-phosphate <=> Glycerone phosphate. sn-Glycerol 3-phosphate + FAD <=> Glycerone phosphate + FADH2 (R00848, EC 1.1.5.3). Catalysed by glycerol-3-phosphate dehydrogenase: K0I63_04145.
  sn-Glycerol 3-phosphate => 1-Acyl-sn-glycerol 3-phosphate. sn-Glycerol 3-phosphate + Acyl-CoA <=> 1-Acyl-sn-glycerol 3-phosphate + CoA (R00851, EC 2.3.1.15). Catalysed by glycerol-3-phosphate O-acyltransferase: plsB (K0I63_18250).
  sn-Glycerol 3-phosphate => CDP-glycerol. CTP + sn-Glycerol 3-phosphate <=> Diphosphate + CDP-glycerol (R00856, EC 2.7.7.39). Catalysed by glycerol-3-phosphate cytidylyltransferase: tagD (K0I63_07165), K0I63_19145.
  sn-Glycerol 3-phosphate => 1-Acyl-sn-glycerol 3-phosphate. Acyl phosphate + sn-Glycerol 3-phosphate <=> 1-Acyl-sn-glycerol 3-phosphate + Orthophosphate (R12241, EC 2.3.1.275). Catalysed by acyl phosphate:glycerol-3-phosphate acyltransferase: plsY (K0I63_05080).
  Phosphatidylserine => 2-Acyl-sn-glycero-3-phosphoserine. Phosphatidylserine + H2O <=> 2-Acyl-sn-glycero-3-phosphoserine + Fatty acid (R04034, EC 3.1.1.32). Catalysed by phospholipase A1/A2: K0I63_03460.
  Phosphatidylethanolamine => 1-Acyl-sn-glycero-3-phosphoethanolamine. Phosphatidylethanolamine + H2O <=> 1-Acyl-sn-glycero-3-phosphoethanolamine + Fatty acid (R02053, EC 3.1.1.4). Catalysed by phospholipase A1/A2: K0I63_03460.
  sn-Glycero-3-phosphoethanolamine => Ethanolamine + sn-Glycerol 3-phosphate. sn-Glycero-3-phosphoethanolamine + H2O <=> Ethanolamine + sn-Glycerol 3-phosphate (R01470, EC 3.1.4.46). Catalysed by glycerophosphoryl diester phosphodiesterase: K0I63_02805, K0I63_15670.
  Phosphatidylethanolamine => 2-Acyl-sn-glycero-3-phosphoethanolamine. Phosphatidylethanolamine + H2O <=> 2-Acyl-sn-glycero-3-phosphoethanolamine + Fatty acid (R02054, EC 3.1.1.32). Catalysed by phospholipase A1/A2: K0I63_03460.
  CDP-diacylglycerol => Phosphatidylglycerophosphate. CDP-diacylglycerol + sn-Glycerol 3-phosphate <=> CMP + Phosphatidylglycerophosphate (R01801, EC 2.7.8.5). Catalysed by CDP-diacylglycerol---glycerol-3-phosphate 3-phosphatidyltransferase: pgsA (K0I63_09360).
  Phosphatidylglycerophosphate => Phosphatidylglycerol. Phosphatidylglycerophosphate + H2O <=> Phosphatidylglycerol + Orthophosphate (R02029, EC 3.1.3.27). Catalysed by phosphatidylglycerophosphatase A: K0I63_06055; phosphatidylglycerophosphatase B: K0I63_01530.
  Phosphatidylglycerol => Cardiolipin. 2 Phosphatidylglycerol <=> Cardiolipin + Glycerol (R07390, EC 2.7.8.-). Catalysed by cardiolipin synthase A/B: cls (K0I63_09985).
  Phosphatidylglycerol => Cardiolipin. Phosphatidylglycerol + Phosphatidylethanolamine <=> Cardiolipin + Ethanolamine (R11062, EC 2.7.8.-). Catalysed by cardiolipin synthase C: K0I63_07460.

[Other genes on the map]
  K0I63_19285: alpha/beta fold hydrolase [K01048; EC 3.1.1.5]

This pathway is Glycerophospholipid metabolism - Shewanella rhizosphaerae.
KEGG pathway srhs00564
Class: Metabolism > Lipid metabolism

[Modules complete in this genome]
  Phosphatidylethanolamine (PE) biosynthesis, PA => PS => PE (M00093)
